A KEGG organism pathway
Organism: Vibrio alfacsensis (Prokaryotes > Bacteria > other Gammaproteobacteria > Vibrio)
The steps and any description are KEGG's general ones. This genome's genes are matched to them by orthology.

Interactions and regulation (reference wiring, genes placed by orthology):
- Key: -> activation, -| inhibition, => induced expression, =| repressed expression, --- binding, -+- dissociation, ..> indirect effect, -/- lost interaction, ... state change.
- D1115_05855 [sapA] --- D1115_05850 [sapB]
- cpxA -> D1115_01075 [cpxR]/D1115_16265 [cpxR]
- D1115_01075 [cpxR]/D1115_16265 [cpxR] => D1115_01325 [amiABC]; D1115_17260 [ldtA_B_C_E]; D1115_13170 [degP]; D1115_20475 [dsbA]; D1115_03855 [PPIA]
- D1115_05840 [sapD] --- D1115_05850 [sapB]
- D1115_05835 [sapF] --- D1115_05845 [sapC]
- vmeC group (vmeC, vmeY, D1115_05410 [acrA], D1115_10540 [acrA]) --- vmeF/vmeD/vmeZ
- the complex of vmeC group + vmeF/vmeD/vmeZ --- tolC/D1115_06770 [tolC]
- D1115_04085 [lpxA] -> KDO2-lipid A

Genes:
- D1115_20510: phosphoethanolamine--lipid
- D1115_05855: ABC transporter substrate-binding protein [K19226]
- D1115_05850: ABC transporter permease subunit [K19227]
- D1115_05845: ABC transporter permease subunit [K19228]
- D1115_05840: ATP-binding cassette domain-containing protein [K19229]
- D1115_05835: ATP-binding cassette domain-containing protein [K19230]
- cpxA (D1115_01070): two-component system sensor histidine kinase CpxA [K07640; EC 2.7.13.3]
- D1115_01075: response regulator [K07662]
- D1115_16265: DNA-binding response regulator [K07662]
- D1115_01325: LysM peptidoglycan-binding domain-containing protein [K01448; EC 3.5.1.28]
- D1115_17260: LysM peptidoglycan-binding domain-containing protein [K19236]
- D1115_13170: DegQ family serine endoprotease [K04771; EC 3.4.21.107]
- D1115_20475: thiol:disulfide interchange protein DsbA/DsbL [K03673; EC 1.8.4.15]
- D1115_03855: peptidyl-prolyl cis-trans isomerase [K03767; EC 5.2.1.8]
- D1115_05410: efflux RND transporter periplasmic adaptor subunit [K03585]
- D1115_10540: efflux RND transporter periplasmic adaptor subunit [K03585]
- vmeC (D1115_14980): multidrug efflux RND transporter periplasmic adaptor subunit VmeC [K03585]
- vmeY (D1115_20200): multidrug efflux RND transporter periplasmic adaptor subunit VmeY [K03585]
- vmeF (D1115_10535): multidrug efflux RND transporter permease subunit VmeF [K18138]
- vmeD (D1115_14985): multidrug efflux RND transporter permease subunit VmeD [K18138]
- vmeZ (D1115_20195): multidrug efflux RND transporter permease subunit VmeZ [K18138]
- D1115_06770: TolC family protein [K12340]
- tolC (D1115_13210): outer membrane channel protein TolC [K12340]
- D1115_04085: acyl-ACP--UDP-N-acetylglucosamine O-acyltransferase [K00677; EC 2.3.1.129]

The pathway described above: Cationic antimicrobial peptide (CAMP) resistance - Vibrio alfacsensis
KEGG pathway vaf01503
Class: Human Diseases > Drug resistance: antimicrobial

Cationic antimicrobial peptides (CAMPs) play an important role in host defense against microbial infection and are key components of the innate immune response. These are found among all classes of life ranging from prokaryotes to humans. In addition to the natural peptides, thousands of synthetic variants have been produced. CAMPs weaken the integrity of the bacterial inner and outer membranes and subsequently kill bacterial cells. On the other hand, bacteria have developed a number of mechanisms against CAMPs. These resistance mechanisms include decreased affinity to CAMPs by substitution of anionic cell surface constituents with cationic molecules; biosynthesis and crosslinking of cell envelope components; external trapping mechanisms that bind or neutralize the CAMPs by direct secretion of proteins, or the release of CAMPs binding molecules from the host cell surface; membrane efflux pumps; and production of peptidases.
